Asparagine biosynthesis in Lacinutrix 5H-3-7-4

Genome GCF_000211855.2 (Bacteroidota); 1 of 2 orthologous groups present.

- AsnB, Asparagine synthetase B (glutamine-hydrolyzing) (COG0367; EC 6.3.5.4): LACAL_RS01850 (WP_013868997.1, 557 aa)
  L-aspartate + L-glutamine + ATP + H2O = L-asparagine + L-glutamate + AMP + diphosphate + H(+)
Not found in this genome: AsnA (COG2502)
